Target: Ndufc2
Organism: Mus musculus (translated from human by orthology)
Evidence: text mining, prediction, high-throughput screens or automatic expansion of pathway diagrams; not curated as such by hand
Identifier: Q9CQ54
Protein name: NADH dehydrogenase [ubiquinone] 1 subunit C2

Text-mined or predicted regulation:
- E2f4 (Transcription factor E2F4) regulates transcription of Ndufc2 [HTRIdb, PAZAR, DoRothEA confidence D; PMID 17531812]
- Transcription factors without a cited paper, each regulates transcription of Ndufc2: Cebpa, Ctcf, Egr1, Esr1, Fos, Gata3, Hnf4a, Stat1, Tfap2c [PAZAR, DoRothEA confidence D]; Ets1 [HOCOMOCO, PAZAR, DoRothEA confidence C]; Irf2 [ReMap, DoRothEA confidence D]